Photosynthesis > photophosphorylation > cytochrome b6/f complex > Rieske iron-sulfur component PetC
Cenchrus purpureus, MapMan bin assignment (PLAZA 5.0)

Identifier: 1.1.2.3
Parent bin: Photosynthesis > photophosphorylation > cytochrome b6/f complex

Genes assigned to this bin (1):
- GWHGAORA026969
